One subsystem of AGORA2 Mediterraneibacter massiliensis DSM 100837, a genome-scale metabolic model of Mediterraneibacter massiliensis DSM 100837, version 2.01: 10 reactions and 18 genes.
Reactions are grouped by the subsystem they have in other AGORA2 strains.

1. 3-deoxy-D-arabino-heptulosonate 7-phosphate synthetase, EC 4.1.2.15
   D-Erythrose 4-phosphate + H2O + Phosphoenolpyruvate => 2-Dehydro-3-deoxy-D-arabino-heptonate 7-phosphate + phosphate  (cytoplasm)
   Genes: BN3282_RS08535 and BN3282_RS12725

2. 3-dehydroquinate synthase, EC 4.2.3.4
   2-Dehydro-3-deoxy-D-arabino-heptonate 7-phosphate => 3-Dehydroquinate + phosphate  (cytoplasm)
   Genes: BN3282_RS08530

3. 3-dehydroquinate dehydratase, irreversible, EC 4.2.1.10
   3-Dehydroquinate => 3-Dehydroshikimate + H2O  (cytoplasm)
   Genes: BN3282_RS06940

4. shikimate dehydrogenase, EC 1.1.1.25
   3-Dehydroshikimate + H+ + NADPH <=> NADP+ + Shikimate  (cytoplasm)
   Genes: BN3282_RS08525 or BN3282_RS01745

5. shikimate kinase, EC 2.7.1.71
   ATP + Shikimate => ADP + H+ + Shikimate 5-phosphate  (cytoplasm)
   Genes: BN3282_RS08395 or BN3282_RS02530

6. 3-phosphoshikimate 1-carboxyvinyltransferase, EC 2.5.1.19
   Phosphoenolpyruvate + Shikimate 5-phosphate <=> 5-O-(1-Carboxyvinyl)-3-phosphoshikimate + phosphate  (cytoplasm)
   Genes: BN3282_RS09940

7. chorismate synthase, EC 4.2.3.5
   5-O-(1-Carboxyvinyl)-3-phosphoshikimate => chorismate + phosphate  (cytoplasm)
   Genes: BN3282_RS11700

8. chorismate mutase, EC 5.4.99.5
   chorismate => Prephenate  (cytoplasm)
   Genes: BN3282_RS11565 or BN3282_RS08395 or BN3282_RS11565

9. prephenate dehydratase, EC 4.2.1.51
   H+ + Prephenate => CO2 + H2O + keto-phenylpyruvate  (cytoplasm)
   Genes: BN3282_RS11565 or BN3282_RS11565 or BN3282_RS08395

10. Phenylalanine Transaminase, EC 2.6.1.1, 2.6.1.42, 2.6.1.5, 2.6.1.57, 2.6.1.58, 2.6.1.9
   2-Oxoglutarate + L-phenylalanine <=> L-glutamate + keto-phenylpyruvate  (cytoplasm)
   Genes: BN3282_RS11135 or (BN3282_RS11140 and BN3282_RS01640) or BN3282_RS11135 or BN3282_RS13385 or BN3282_RS13240 or BN3282_RS06540 or BN3282_RS01620

Genes: BN3282_RS11565, BN3282_RS08395, BN3282_RS11700, BN3282_RS08535, BN3282_RS12725, BN3282_RS08530, BN3282_RS06940, BN3282_RS11135, BN3282_RS11140, BN3282_RS01640, BN3282_RS13385, BN3282_RS13240, BN3282_RS06540, BN3282_RS01620, BN3282_RS09940, BN3282_RS08525, BN3282_RS01745, BN3282_RS02530

Subsystem: Phenylalanine metabolism